# Tp57577_TGAC_v2_gene21064 targets

Organism: Trifolium pratense
Source: PlantRegMap
Method: promoter motif matches that lie in conserved elements or pass the FunTFBS conservation filter

Targets with a functional binding site (FunTFBS) (8):
Tp57577_TGAC_v2_gene12871, Tp57577_TGAC_v2_gene1401, Tp57577_TGAC_v2_gene1407, Tp57577_TGAC_v2_gene1570, Tp57577_TGAC_v2_gene1622, Tp57577_TGAC_v2_gene2217, Tp57577_TGAC_v2_gene34043, Tp57577_TGAC_v2_gene35578

Targets with a motif in a conserved element (61):
Tp57577_TGAC_v2_gene32791, Tp57577_TGAC_v2_gene16116, Tp57577_TGAC_v2_gene35860, Tp57577_TGAC_v2_gene13595, Tp57577_TGAC_v2_gene28290, Tp57577_TGAC_v2_gene21594, Tp57577_TGAC_v2_gene3380, Tp57577_TGAC_v2_gene2723, Tp57577_TGAC_v2_gene2221, Tp57577_TGAC_v2_gene31973, Tp57577_TGAC_v2_gene27506, Tp57577_TGAC_v2_gene32227, Tp57577_TGAC_v2_gene7977, Tp57577_TGAC_v2_gene12750, Tp57577_TGAC_v2_gene15733, Tp57577_TGAC_v2_gene12738, Tp57577_TGAC_v2_gene37873, Tp57577_TGAC_v2_gene35463, Tp57577_TGAC_v2_gene34543, Tp57577_TGAC_v2_gene38244, Tp57577_TGAC_v2_gene37017, Tp57577_TGAC_v2_gene29340, Tp57577_TGAC_v2_gene39567, Tp57577_TGAC_v2_gene967, Tp57577_TGAC_v2_gene34539,
Tp57577_TGAC_v2_gene39217, Tp57577_TGAC_v2_gene34307, Tp57577_TGAC_v2_gene37529, Tp57577_TGAC_v2_gene6860, Tp57577_TGAC_v2_gene29851, Tp57577_TGAC_v2_gene17792, Tp57577_TGAC_v2_gene32561, Tp57577_TGAC_v2_gene32409, Tp57577_TGAC_v2_gene34551, Tp57577_TGAC_v2_gene33341, Tp57577_TGAC_v2_gene3136, Tp57577_TGAC_v2_gene25744, Tp57577_TGAC_v2_gene9093, Tp57577_TGAC_v2_gene34892, Tp57577_TGAC_v2_gene16299, Tp57577_TGAC_v2_gene26206, Tp57577_TGAC_v2_gene2161, Tp57577_TGAC_v2_gene11272, Tp57577_TGAC_v2_gene9365, Tp57577_TGAC_v2_gene12984, Tp57577_TGAC_v2_gene11631, Tp57577_TGAC_v2_gene32444, Tp57577_TGAC_v2_gene1575, Tp57577_TGAC_v2_gene32184, Tp57577_TGAC_v2_gene35960,
Tp57577_TGAC_v2_gene33694, Tp57577_TGAC_v2_gene26609, Tp57577_TGAC_v2_gene12923, Tp57577_TGAC_v2_gene19333, Tp57577_TGAC_v2_gene17798, Tp57577_TGAC_v2_gene1448, Tp57577_TGAC_v2_gene16919, Tp57577_TGAC_v2_gene32212, Tp57577_TGAC_v2_gene34529, Tp57577_TGAC_v2_gene17039, Tp57577_TGAC_v2_gene36997
